One subsystem of Lactobacillus_kitasatonis_MAG_01_testmultiplegenomes (TheMEMOLab/SalmonMicrobialGenomeAtlas_SMGA), a genome-scale metabolic model of Lactobacillus kitasatonis: 11 reactions and 10 genes.
The model file names no subsystems; reactions are grouped by the subsystem or pathway that their identifiers have in BiGG, VMH, KEGG or MetaCyc, so a group may be only a fragment of its pathway.

1. N Acetylneuraminate pyruvate lyase N acetyl D mannosamine forming, EC 2.7.1.59, 4.1.3.3, 4.2.1.66
   N-Acetylneuraminate <-> Pyruvate + N-Acetyl-D-mannosamine  (cytosol)
   Genes: Lactobacillus_kitasatonis_MAG_01__testmultiplegenomes.RAST.CDS.1428

2. ATP N acyl D mannosamine 6 phosphotransferase, EC 2.7.1.60
   ATP + N-Acetyl-D-mannosamine -> H+ + ADP + N-Acetyl-D-mannosamine 6-phosphate  (cytosol)
   Genes: Lactobacillus_kitasatonis_MAG_01__testmultiplegenomes.RAST.CDS.1429

3. N Acetyl D glucosamine 6 phosphate 2 epimerase, EC 5.1.3.9
   N-Acetyl-D-glucosamine 6-phosphate <-> N-Acetyl-D-mannosamine 6-phosphate  (cytosol)
   Genes: Lactobacillus_kitasatonis_MAG_01__testmultiplegenomes.RAST.CDS.1427

4. N Acetyl D glucosamine 6 phosphate amidohydrolase, EC 3.5.1.25
   H2O + N-Acetyl-D-glucosamine 6-phosphate <-> Acetate + D-Glucosamine 6-phosphate  (cytosol)
   Genes: Lactobacillus_kitasatonis_MAG_01__testmultiplegenomes.RAST.CDS.1585

5. D Glucosamine 1 phosphate 1 6 phosphomutase, EC 5.4.2.10
   D-Glucosamine 1-phosphate <-> D-Glucosamine 6-phosphate  (cytosol)
   Genes: Lactobacillus_kitasatonis_MAG_01__testmultiplegenomes.RAST.CDS.944

6. UDP N acetylmuramate NADP plus oxidoreductase, EC 1.1.1.158, 1.3.1.98
   Nicotinamide adenine dinucleotide phosphate + UDP-N-acetylmuramate <-> H+ + Nicotinamide adenine dinucleotide phosphate - reduced + UDP-N-acetyl-3-O-(1-carboxyvinyl)-D-glucosamine  (cytosol)
   Genes: Lactobacillus_kitasatonis_MAG_01__testmultiplegenomes.RAST.CDS.937 or Lactobacillus_kitasatonis_MAG_01__testmultiplegenomes.RAST.CDS.1017

7. Acetyl CoA D glucosamine 1 phosphate N acetyltransferase, EC 2.3.1.157
   Acetyl-CoA + D-Glucosamine 1-phosphate -> H+ + Coenzyme A + N-Acetyl-D-glucosamine 1-phosphate  (cytosol)
   Genes: Lactobacillus_kitasatonis_MAG_01__testmultiplegenomes.RAST.CDS.1119 and Lactobacillus_kitasatonis_MAG_01__testmultiplegenomes.RAST.CDS.1119

8. UTP N acetyl alpha D glucosamine 1 phosphate uridylyltransferase, EC 2.7.7.23
   UTP + N-Acetyl-D-glucosamine 1-phosphate -> Diphosphate + UDP-N-acetyl-D-glucosamine  (cytosol)
   Genes: Lactobacillus_kitasatonis_MAG_01__testmultiplegenomes.RAST.CDS.1119 and Lactobacillus_kitasatonis_MAG_01__testmultiplegenomes.RAST.CDS.1119

9. UDP N acetyl D glucosamine 2 epimerase, EC 3.2.1.183, 5.1.3.14
   H2O + UDP-N-acetyl-D-glucosamine -> UDP + N-Acetyl-D-mannosamine  (cytosol)
   Genes: Lactobacillus_kitasatonis_MAG_01__testmultiplegenomes.RAST.CDS.638

10. UDP N acetyl D glucosamine 2 epimerase, EC 5.1.3.14
   UDP-N-acetyl-D-glucosamine <-> UDP-N-acetyl-D-mannosamine  (cytosol)
   Genes: Lactobacillus_kitasatonis_MAG_01__testmultiplegenomes.RAST.CDS.638

11. Phosphoenolpyruvate UDP N acetyl D glucosamine 1 carboxyvinyl transferase, EC 2.5.1.7
   Phosphoenolpyruvate + UDP-N-acetyl-D-glucosamine -> Phosphate + UDP-N-acetyl-3-O-(1-carboxyvinyl)-D-glucosamine  (cytosol)
   Genes: Lactobacillus_kitasatonis_MAG_01__testmultiplegenomes.RAST.CDS.1849

Genes: Lactobacillus_kitasatonis_MAG_01__testmultiplegenomes.RAST.CDS.638, Lactobacillus_kitasatonis_MAG_01__testmultiplegenomes.RAST.CDS.1119, Lactobacillus_kitasatonis_MAG_01__testmultiplegenomes.RAST.CDS.1849, Lactobacillus_kitasatonis_MAG_01__testmultiplegenomes.RAST.CDS.1428, Lactobacillus_kitasatonis_MAG_01__testmultiplegenomes.RAST.CDS.1585, Lactobacillus_kitasatonis_MAG_01__testmultiplegenomes.RAST.CDS.944, Lactobacillus_kitasatonis_MAG_01__testmultiplegenomes.RAST.CDS.1427, Lactobacillus_kitasatonis_MAG_01__testmultiplegenomes.RAST.CDS.1429, Lactobacillus_kitasatonis_MAG_01__testmultiplegenomes.RAST.CDS.937, Lactobacillus_kitasatonis_MAG_01__testmultiplegenomes.RAST.CDS.1017

Subsystem: Amino sugar and nucleotide sugar metabolism